A KEGG organism pathway
Organism: Apodemus sylvaticus (European woodmouse) (Eukaryotes > Animals > Mammals > Rodents)
Projected from a reference pathway through KEGG orthologs, so not all of it need apply to this organism.

Genes:
Tyro3 (127685770): TYRO3 protein tyrosine kinase 3 [K05116; EC 2.7.10.1]
127672447: CD209 antigen-like protein E [K06563]
127673095: CD209 antigen-like protein C [K06563]
Phb1 (127694649): (RefSeq) prohibitin 1 [K17080]
127695145: prohibitin 1-like isoform X1 [K17080]

The pathway described above: Virion - Flavivirus and Alphavirus - Apodemus sylvaticus (European woodmouse)
KEGG pathway asyl03264
Class: Genetic Information Processing > Information processing in viruses
